MapMan bin: Protein modification > phosphorylation > TKL protein kinase superfamily > RLCK-VIII receptor-like protein kinase families > receptor-like protein kinase (RLCK-VIII)
Species: Setaria viridis
Database: MapMan bin assignment (PLAZA 5.0)
Identifier: 18.4.1.38.1
Parent bin: Protein modification > phosphorylation > TKL protein kinase superfamily > RLCK-VIII receptor-like protein kinase families

Genes assigned to this bin (12):
- LOC117856876 (PTI1-like tyrosine-protein kinase 3)
- LOC117844940 (PTI1-like tyrosine-protein kinase 1)
- LOC117857327 (pto-interacting protein 1)
- LOC117837749 (probable protein kinase At2g41970)
- LOC117845865 (PTI1-like tyrosine-protein kinase 3)
- LOC117848185 (probable receptor-like protein kinase At2g47060)
- LOC117863001 (probable protein kinase At2g41970)
- LOC117858552 (pto-interacting protein 1)
- LOC117858702 (PTI1-like tyrosine-protein kinase 1)
- LOC140221307 (probable protein kinase At2g41970)
- LOC117837980 (probable protein kinase At2g41970)
- LOC117864184 (PTI1-like tyrosine-protein kinase 2)
